Thiamine metabolism - Sphingomonas rhizophila
KEGG pathway srhi00730
Organism: Sphingomonas rhizophila (Prokaryotes > Bacteria > Alphaproteobacteria > Sphingomonas)
Genes are placed on KEGG's reference pathway by orthology. The organism may not use every step.
Class: Metabolism > Metabolism of cofactors and vitamins

Reactions
* Thiamin diphosphate => Thiamin triphosphate. Thiamin diphosphate + ADP <=> Thiamin triphosphate + AMP (R11319, EC 2.7.4.3). Catalysed by adenylate kinase: H9L12_08465.
* D-Glyceraldehyde 3-phosphate + Pyruvate => 1-Deoxy-D-xylulose 5-phosphate. Pyruvate + D-Glyceraldehyde 3-phosphate <=> 1-Deoxy-D-xylulose 5-phosphate + CO2 (R05636, EC 2.2.1.7). Catalysed by 1-deoxy-D-xylulose-5-phosphate synthase: dxs (H9L12_03585).
* [Enzyme]-cysteine + L-Cysteine => [Enzyme]-S-sulfanylcysteine. [Enzyme]-cysteine + L-Cysteine <=> [Enzyme]-S-sulfanylcysteine + L-Alanine (R07460, EC 2.8.1.7). Catalysed by cysteine desulfurase: H9L12_04905.
